Organism: Edaphobacillus lindanitolerans. Proteins placed by automatic annotation (unreviewed entries).

Sub-pathway: spermidine from putrescine
Step 1 of 1: spermidine synthase (EC 2.5.1.16). Genes: speE (SAMN05428946_0553, A0A1U7PMB3)
  S-adenosyl 3-(methylsulfanyl)propylamine + putrescine = S-methyl-5'-thioadenosine + spermidine + H(+) [RHEA:12721]

Pathway: spermidine biosynthesis (amine and polyamine biosynthesis) in Edaphobacillus lindanitolerans.
